Lipid metabolism > lipid trafficking > endoplasmic reticulum-plastid lipid transfer > TGD lipid importer complex > permease component TGD1
Asparagus officinalis, MapMan bin assignment (PLAZA 5.0)

Identifier: 5.8.2.2.1
Parent bin: Lipid metabolism > lipid trafficking > endoplasmic reticulum-plastid lipid transfer > TGD lipid importer complex

Genes assigned to this bin (1):
- evm.TU.AsparagusV1_04.2641.V1.1
